Terpenoid backbone biosynthesis - Candidatus Nesciobacter abundans
KEGG pathway nabu00900
Organism: Candidatus Nesciobacter abundans (Prokaryotes > Bacteria > Alphaproteobacteria > Nesciobacter)
Projected from a reference pathway through KEGG orthologs, so not all of it need apply to this organism.
Only part of this genome's gene assignments is listed here.
Class: Metabolism > Metabolism of terpenoids and polyketides

Terpenoids, also known as isoprenoids, are a large class of natural products consisting of isoprene (C5) units. There are two biosynthetic pathways, the mevalonate pathway and the non-mevalonate pathway or the MEP/DOXP pathway, for the terpenoid building blocks: isopentenyl diphosphate (IPP) and dimethylallyl diphosphate (DMAPP). The action of prenyltransferases then generates higher-order building blocks: geranyl diphosphate (GPP), farsenyl diphosphate (FPP), and geranylgeranyl diphosphate (GGPP), which are the precursors of monoterpenoids (C10), sesquiterpenoids (C15), and diterpenoids (C20), respectively. Condensation of these building blocks gives rise to the precursors of sterols (C30) and carotenoids (C40). The MEP/DOXP pathway is absent in higher animals and fungi, but in green plants the MEP/DOXP and mevalonate pathways co-exist in separate cellular compartments. The MEP/DOXP pathway, operating in the plastids, is responsible for the formation of essential oil monoterpenes and linalyl acetate, some sesquiterpenes, diterpenes, and carotenoids and phytol. The mevalonate pathway, operating in the cytosol, gives rise to triterpenes, sterols, and most sesquiterpenes.

## Reactions
  trans,trans-Farnesyl diphosphate => di-trans,poly-cis-Undecaprenyl diphosphate. trans,trans-Farnesyl diphosphate + 8 Isopentenyl diphosphate <=> di-trans,poly-cis-Undecaprenyl diphosphate + 8 Diphosphate (R06447, EC 2.5.1.31). Catalysed by undecaprenyl diphosphate synthase: uppS (FZC36_02285).
